Organism: Agromyces tardus. Proteins placed by automatic annotation (unreviewed entries).

Member: apolipoprotein N-acyltransferase (EC 2.3.1.269). Genes: lnt (EDM22_12025, A0A3M8A8Y3)
  N-terminal S-1,2-diacyl-sn-glyceryl-L-cysteinyl-[lipoprotein] + a glycerophospholipid = N-acyl-S-1,2-diacyl-sn-glyceryl-L-cysteinyl-[lipoprotein] + a 2-acyl-sn-glycero-3-phospholipid + H(+) [RHEA:48228]

Pathway: lipoprotein biosynthesis (N-acyl transfer) (protein modification) in Agromyces tardus.
